Thiamine diphosphate biosynthesis in Paludibacter jiangxiensis

Class: Cofactor biosynthesis. Proteins placed by automatic annotation (unreviewed entries).

Sub-pathway: thiamine diphosphate from thiamine phosphate
Step 1 of 1: thiamine-phosphate kinase (EC 2.7.4.16). Genes: thiL (PJIAN_2210, A0A170ZGK8)
  thiamine phosphate + ATP = thiamine diphosphate + ADP [RHEA:15913]
